arachidonate biosynthesis V (8-detaturase, mammals) in Hapterophycus canaliculatus
Subsystem of phaeogem Hapterophycus canaliculatus MALE, a genome-scale metabolic model of Hapterophycus canaliculatus. It holds 4 reactions and 28 genes.

- malonyl-CoA + linoleoyl-CoA + H+ => (11Z,14Z)-3-oxoicosadienoyl-CoA + CO2 + CoA in the cytosol. RXN-16094, encoded by (H_canaliculatus_M_contigs49158_1_1 and H_canaliculatus_M_contigs40296_1_1 and H_canaliculatus_M_contigs29250_1_1) or (H_canaliculatus_M_contigs3204_4_1) or (H_canaliculatus_M_contigs865_1_1) or (H_canaliculatus_M_contigs48079_1_1) or (H_canaliculatus_M_contigs1052_1_1) or (H_canaliculatus_M_contigs37424_1_1) or (H_canaliculatus_M_contigs49158_1_1 and H_canaliculatus_M_contigs29250_1_1) or (H_canaliculatus_M_contigs36392_1_1) or (H_canaliculatus_M_contigs1052_1_1 and H_canaliculatus_M_contigs37424_1_1) or (H_canaliculatus_M_contigs29250_1_1) or (H_canaliculatus_M_contigs40296_1_1) or (H_canaliculatus_M_contigs36392_1_1 and H_canaliculatus_M_contigs32535_1_1) or (H_canaliculatus_M_contigs49158_1_1) or (H_canaliculatus_M_contigs39034_1_1) or (H_canaliculatus_M_contigs32535_1_1) or (H_canaliculatus_M_contigs49158_1_1 and H_canaliculatus_M_contigs29250_1_1 and H_canaliculatus_M_contigs40296_1_1 and H_canaliculatus_M_contigs36392_1_1 and H_canaliculatus_M_contigs32535_1_1) or (H_canaliculatus_M_contigs39868_1_1 and H_canaliculatus_M_contigs56031_1_1).
- (11Z,14Z)-3-oxoicosadienoyl-CoA + NADPH + H+ => NADP+ + (3R,11Z,14Z)-3-hydroxyicosadienoyl-CoA in the cytosol. RXN-16095, encoded by (H_canaliculatus_M_contigs1487_1_1) or (H_canaliculatus_M_contigs13442_2_1).
- (3R,11Z,14Z)-3-hydroxyicosadienoyl-CoA => (2E,11Z,14Z)-icosatrienoyl-CoA + H2O in the cytosol. RXN-16096, encoded by (H_canaliculatus_M_contigs54160_2_1) or (H_canaliculatus_M_contigs14387_2_1) or (H_canaliculatus_M_contigs14387_1_1) or (H_canaliculatus_M_contigs36050_1_1) or (H_canaliculatus_M_contigs12831_1_1) or (H_canaliculatus_M_contigs13091_1_1).
- (2E,11Z,14Z)-icosatrienoyl-CoA + NADPH + H+ => (11Z,14Z)-icosadienoyl-CoA + NADP+ in the cytosol. RXN-16097, encoded by (H_canaliculatus_M_contigs23717_1_1 and H_canaliculatus_M_contigs48144_1_1) or (H_canaliculatus_M_contigs42474_1_1 and H_canaliculatus_M_contigs38296_1_1 and H_canaliculatus_M_contigs7204_1_1 and H_canaliculatus_M_contigs58058_1_1 and H_canaliculatus_M_contigs13299_1_1) or (H_canaliculatus_M_contigs23717_1_1) or (H_canaliculatus_M_contigs48144_1_1).

Genes: H_canaliculatus_M_contigs49158_1_1, H_canaliculatus_M_contigs40296_1_1, H_canaliculatus_M_contigs29250_1_1, H_canaliculatus_M_contigs3204_4_1, H_canaliculatus_M_contigs865_1_1, H_canaliculatus_M_contigs48079_1_1, H_canaliculatus_M_contigs1052_1_1, H_canaliculatus_M_contigs37424_1_1, H_canaliculatus_M_contigs36392_1_1, H_canaliculatus_M_contigs32535_1_1, H_canaliculatus_M_contigs39034_1_1, H_canaliculatus_M_contigs39868_1_1, H_canaliculatus_M_contigs56031_1_1, H_canaliculatus_M_contigs1487_1_1, H_canaliculatus_M_contigs13442_2_1, H_canaliculatus_M_contigs54160_2_1, H_canaliculatus_M_contigs14387_2_1, H_canaliculatus_M_contigs14387_1_1, H_canaliculatus_M_contigs36050_1_1, H_canaliculatus_M_contigs12831_1_1, H_canaliculatus_M_contigs13091_1_1, H_canaliculatus_M_contigs23717_1_1, H_canaliculatus_M_contigs48144_1_1, H_canaliculatus_M_contigs42474_1_1, H_canaliculatus_M_contigs38296_1_1, H_canaliculatus_M_contigs7204_1_1, H_canaliculatus_M_contigs58058_1_1, H_canaliculatus_M_contigs13299_1_1